# Pyruvate metabolism - Roseinatronobacter bogoriensis subsp. barguzinensis
KEGG pathway rbg00620
Organism: Roseinatronobacter bogoriensis subsp. barguzinensis (Prokaryotes > Bacteria > Alphaproteobacteria > Roseinatronobacter)
Genes are placed on KEGG's reference pathway by orthology. The organism may not use every step.
Class: Metabolism > Carbohydrate metabolism

[Pyruvate oxidation, pyruvate => acetyl-CoA (module M00307, complete in this genome)]
1) Pyruvate + Thiamin diphosphate => 2-(alpha-Hydroxyethyl)thiamine diphosphate. Pyruvate + Thiamin diphosphate <=> 2-(alpha-Hydroxyethyl)thiamine diphosphate + CO2 (R00014, EC 1.2.4.1). Catalysed by pyruvate dehydrogenase E1 component subunit alpha: pdhA (BG454_12645); pyruvate dehydrogenase E1 component subunit beta: BG454_12650.
2) 2-(alpha-Hydroxyethyl)thiamine diphosphate + Enzyme N6-(lipoyl)lysine <=> [Dihydrolipoyllysine-residue acetyltransferase] S-acetyldihydrolipoyllysine + Thiamin diphosphate (R03270, EC 1.2.4.1). Catalysed by pyruvate dehydrogenase E1 component subunit alpha: pdhA; pyruvate dehydrogenase E1 component subunit beta: BG454_12650.
3) [Dihydrolipoyllysine-residue acetyltransferase] S-acetyldihydrolipoyllysine <=> Acetyl-CoA + Enzyme N6-(dihydrolipoyl)lysine. Acetyl-CoA + Enzyme N6-(dihydrolipoyl)lysine <=> CoA + [Dihydrolipoyllysine-residue acetyltransferase] S-acetyldihydrolipoyllysine (R02569, EC 2.3.1.12). Catalysed by pyruvate dehydrogenase E2 component (dihydrolipoyllysine-residue acetyltransferase): BG454_12655.
- Alternative to steps 1-3: Pyruvate => Acetyl-CoA. Pyruvate + CoA + NAD+ <=> Acetyl-CoA + CO2 + NADH + H+ (R00209, EC 1.2.1.104). Catalysed by pyruvate dehydrogenase E1 component subunit alpha: pdhA; pyruvate dehydrogenase E1 component subunit beta: BG454_12650; dihydrolipoyl dehydrogenase: lpdA (BG454_09590), lpdA (BG454_02825); pyruvate dehydrogenase E2 component (dihydrolipoyllysine-residue acetyltransferase): BG454_12655.
4) Enzyme N6-(dihydrolipoyl)lysine <=> Enzyme N6-(lipoyl)lysine. Enzyme N6-(dihydrolipoyl)lysine + NAD+ <=> Enzyme N6-(lipoyl)lysine + NADH + H+ (R07618, EC 1.8.1.4). Catalysed by dihydrolipoyl dehydrogenase: lpdA.

[CAM (Crassulacean acid metabolism), light (module M00169, complete in this genome)]
1) (S)-Malate <=> Pyruvate + CO2. (S)-Malate + NADP+ <=> Pyruvate + CO2 + NADPH + H+ (R00216, EC 1.1.1.40). Catalysed by malate dehydrogenase (oxaloacetate-decarboxylating)(NADP+): BG454_08325, BG454_01745.
2) Pyruvate <=> Phosphoenolpyruvate. ATP + Pyruvate + Orthophosphate <=> AMP + Phosphoenolpyruvate + Diphosphate (R00206, EC 2.7.9.1). Catalysed by pyruvate, orthophosphate dikinase: BG454_08420.

[Further reactions]
- Acetyl phosphate <=> Acetate. ATP + Acetate <=> ADP + Acetyl phosphate (R00315, EC 2.7.2.1). Catalysed by acetate kinase: BG454_06885, BG454_11025.
- Oxaloacetate <=> (S)-Malate. (S)-Malate + NAD+ <=> Oxaloacetate + NADH + H+ (R00342, EC 1.1.1.37). Catalysed by malate dehydrogenase: mdh (BG454_09555).
- Pyruvate <=> Phosphoenolpyruvate. ATP + Pyruvate + H2O <=> AMP + Phosphoenolpyruvate + Orthophosphate (R00199, EC 2.7.9.2). Catalysed by pyruvate, water dikinase: BG454_07305.
- Phosphoenolpyruvate => Pyruvate. ATP + Pyruvate <=> ADP + Phosphoenolpyruvate (R00200, EC 2.7.1.40). Catalysed by pyruvate kinase: pyk (BG454_02015).
- Acetate <=> Acetyl adenylate. ATP + Acetate <=> Diphosphate + Acetyl adenylate (R00316, EC 6.2.1.1). Catalysed by acetyl-CoA synthetase: acs (BG454_17100).
- Acetyl adenylate <=> Acetyl-CoA. Acetyl adenylate + CoA <=> AMP + Acetyl-CoA (R00236, EC 6.2.1.1). Catalysed by acetyl-CoA synthetase: acs.
- Acetyl-CoA => Acetoacetyl-CoA. 2 Acetyl-CoA <=> CoA + Acetoacetyl-CoA (R00238, EC 2.3.1.9). Catalysed by acetyl-CoA C-acetyltransferase: BG454_16030, BG454_16335, BG454_08615, BG454_17670, BG454_14570, BG454_11175.
- Acetyl-CoA => (S)-Malate. (S)-Malate + CoA <=> Acetyl-CoA + H2O + Glyoxylate (R00472, EC 2.3.3.9). Catalysed by malate synthase: BG454_12030.
- Pyruvate => Oxaloacetate. ATP + Pyruvate + HCO3- <=> ADP + Orthophosphate + Oxaloacetate (R00344, EC 6.4.1.1). Catalysed by pyruvate carboxylase: BG454_13860.
- Acetyl-CoA => Malonyl-CoA. ATP + Acetyl-CoA + HCO3- <=> ADP + Orthophosphate + Malonyl-CoA (R00742, EC 6.4.1.2). Catalysed by acetyl-CoA carboxylase, biotin carboxylase subunit: accC (BG454_09040); acetyl-CoA carboxylase carboxyl transferase subunit alpha: BG454_15600; acetyl-CoA carboxylase carboxyl transferase subunit beta: BG454_17445; acetyl-CoA carboxylase biotin carboxyl carrier protein: accB (BG454_09045).
- Acetyl-CoA => alpha-Isopropylmalate. alpha-Isopropylmalate + CoA <=> Acetyl-CoA + 3-Methyl-2-oxobutanoic acid + H2O (R01213, EC 2.3.3.13). Catalysed by 2-isopropylmalate synthase: BG454_11980, BG454_10095.
- Oxaloacetate <=> Phosphoenolpyruvate. ATP + Oxaloacetate <=> ADP + Phosphoenolpyruvate + CO2 (R00341, EC 4.1.1.49). Catalysed by phosphoenolpyruvate carboxykinase (ATP): BG454_08475.
- Phosphoenolpyruvate => Pyruvate. Nucleoside triphosphate + Pyruvate <=> NDP + Phosphoenolpyruvate (R02320, EC 2.7.1.40). Catalysed by pyruvate kinase: pyk.
- (S)-Malate <=> Fumarate. (S)-Malate <=> Fumarate + H2O (R01082, EC 4.2.1.2). Catalysed by fumarate hydratase, class II: fumC (BG454_13515).
- Fumarate => Succinate. Quinone + Succinate <=> Hydroquinone + Fumarate (R02164, EC 1.3.5.1). Catalysed by succinate dehydrogenase flavoprotein subunit: BG454_16660; succinate dehydrogenase iron-sulfur subunit: BG454_16645; succinate dehydrogenase subunit C: BG454_16650; succinate dehydrogenase subunit D: sdhC (BG454_16655).
- (S)-Lactate => Pyruvate. (S)-Lactate + 2 Ferricytochrome c <=> Pyruvate + 2 Ferrocytochrome c + 2 H+ (R00196, EC 1.1.2.3). Catalysed by L-lactate dehydrogenase (cytochrome): BG454_13855, lldD (BG454_10500).
- Acetaldehyde <=> Acetate. Acetaldehyde + NAD+ + H2O <=> Acetate + NADH + H+ (R00710, EC 1.2.1.3). Catalysed by aldehyde dehydrogenase (NAD+): BG454_03895, BG454_09750, BG454_18380, BG454_07550.
- Ethanol <=> Acetaldehyde. Ethanol + NAD+ <=> Acetaldehyde + NADH + H+ (R00754, EC 1.1.1.1). Catalysed by S-(hydroxymethyl)glutathione dehydrogenase / alcohol dehydrogenase: BG454_14475.
- (R)-S-Lactoylglutathione => (R)-Lactate. (R)-S-Lactoylglutathione + H2O <=> Glutathione + (R)-Lactate (R01736, EC 3.1.2.6). Catalysed by hydroxyacylglutathione hydrolase: gloB (BG454_09715).
- (R)-Lactaldehyde <=> Methylglyoxal. (R)-Lactaldehyde + NAD+ <=> Methylglyoxal + NADH + H+ (R02527, EC 1.1.1.79). Catalysed by glyoxylate/hydroxypyruvate reductase: BG454_12010.
- (R)-S-Lactoylglutathione <=> Methylglyoxal. (R)-S-Lactoylglutathione <=> Glutathione + Methylglyoxal (R02530, EC 4.4.1.5). Catalysed by lactoylglutathione lyase: gloA (BG454_08535), BG454_15670.

[Modules complete in this genome]
- Pyruvate oxidation, pyruvate => acetyl-CoA (M00307)
- CAM (Crassulacean acid metabolism), light (M00169)
